One subsystem of AGORA2 Afipia birgiae 34632, a genome-scale metabolic model of Afipia birgiae 34632, version 2.01: 10 reactions and 15 genes.

- 2 ATP + L-glutamine + H2O + Bicarbonate => 2 ADP + Carbamoyl phosphate + L-glutamate + 2 H+ + phosphate in the cytosol. Carbamoyl-Phosphate Synthase (Glutamine-Hydrolysing) (EC 6.3.5.5), encoded by 1197906.5.413_1.peg or 1197906.5.417_4.peg.
- L-aspartate + Carbamoyl phosphate => N-Carbamoyl-L-aspartate + H+ + phosphate in the cytosol. aspartate carbamoyltransferase (EC 2.1.3.2), encoded by 1197906.5.1633_5.peg.
- (S)-dihydroorotate + H2O <=> N-Carbamoyl-L-aspartate + H+ in the cytosol. Dihydroorotase (EC 3.5.2.3), encoded by 1197906.5.1632_6.peg or 1197906.5.3531_6.peg.
- ATP + L-glutamine + H2O + UTP => ADP + CTP + L-glutamate + 2 H+ + phosphate in the cytosol. CTP Synthase (Glutamine) (EC 6.3.4.2), encoded by 1197906.5.1831_19.peg.
- (S)-dihydroorotate + Ubiquinone-8 => Orotate + Ubiquinol-8 in the cytosol. dihydoorotic acid dehydrogenase (quinone8) (EC 1.3.5.2), encoded by 1197906.5.17_7.peg.
- Orotate + 5-Phospho-alpha-D-ribose 1-diphosphate => Orotidine 5-phosphate + Diphosphate in the cytosol. Orotidine-5-phosphate pyrophosphate phosphoribosyltransferase (EC 2.4.2.10), encoded by 1197906.5.4626_13.peg.
- H+ + Orotidine 5-phosphate => CO2 + UMP in the cytosol. Orotidine-5-Phosphate Decarboxylase (EC 4.1.1.23), encoded by 1197906.5.4245_14.peg.
- (S)-dihydroorotate + Menaquinone 8 => Menaquinol 8 + Orotate in the cytosol. dihydroorotic acid (menaquinone-8) (EC 1.3.5.2), encoded by 1197906.5.17_7.peg.
- GTP + Thymidine => dTMP + GDP + H+ in the cytosol. thymidine kinase GTPThymidine (EC 2.7.1.21), no gene assigned.
- alpha-D-Ribose 5-phosphate + uracil <=> H2O + Pseudouridine 5-phosphate in the cytosol. yUMP synthetase (EC 4.2.1.70), encoded by (g.25402.CDS.4334 and g.25402.CDS.4223) or unknown genes and g.25402.CDS.163 and unknown gene and g.25402.CDS.809 and (g.25402.CDS.1544 or g.25402.CDS.4739)).

Genes: 1197906.5.1633_5.peg, 1197906.5.413_1.peg, 1197906.5.417_4.peg, 1197906.5.1831_19.peg, 1197906.5.17_7.peg, 1197906.5.1632_6.peg, 1197906.5.3531_6.peg, 1197906.5.4245_14.peg, 1197906.5.4626_13.peg, g.25402.CDS.4334, g.25402.CDS.4223, g.25402.CDS.163, g.25402.CDS.809, g.25402.CDS.1544, g.25402.CDS.4739

Subsystem: Pyrimidine synthesis